# C5-Branched dibasic acid metabolism - Squalius cephalus (European chub)
KEGG pathway scep00660
Organism: Squalius cephalus (European chub)
Genes are placed on KEGG's reference pathway by orthology. The organism may not use every step.
Only part of this genome's gene assignments is listed here.
Class: Metabolism > Carbohydrate metabolism

## Reactions
  (3S)-Citramalyl-CoA <=> Pyruvate. (3S)-Citramalyl-CoA <=> Acetyl-CoA + Pyruvate (R00237, EC 4.1.3.25). Catalysed by (S)-citramalyl-CoA lyase: clybl (307164587).
